# RNA biosynthesis > RNA polymerase II-dependent transcription > transcription co-activation > MEDIATOR complex > tail module > component MED23

Organism: Triticum turgidum
Source: MapMan bin assignment (PLAZA 5.0)

Genes assigned to this bin (2):
- TRITD6Av1G183660
- TRITD6Bv1G173330

Identifier: 15.3.4.4.3.7
Parent bin: RNA biosynthesis > RNA polymerase II-dependent transcription > transcription co-activation > MEDIATOR complex > tail module
